Phytohormone action > abscisic acid > transport > abscisic acid transporter (AIT)
Chenopodium quinoa, MapMan bin assignment (PLAZA 5.0)

Identifier: 11.1.4.1
Parent bin: Phytohormone action > abscisic acid > transport

Genes assigned to this bin (1):
- LOC110713555 (protein NRT1/ PTR FAMILY 4.6-like)
